# Terpenoid backbone biosynthesis - Cupriavidus basilensis
KEGG pathway cbw00900
Organism: Cupriavidus basilensis (Prokaryotes > Bacteria > Betaproteobacteria > Cupriavidus)
Projected from a reference pathway through KEGG orthologs, so not all of it need apply to this organism.
Class: Metabolism > Metabolism of terpenoids and polyketides

C5 isoprenoid biosynthesis, non-mevalonate pathway (module M00096, partly present):
(1) D-Glyceraldehyde 3-phosphate + Pyruvate <=> 1-Deoxy-D-xylulose 5-phosphate. Pyruvate + D-Glyceraldehyde 3-phosphate <=> 1-Deoxy-D-xylulose 5-phosphate + CO2 (R05636, EC 2.2.1.7). Catalysed by 1-deoxy-D-xylulose-5-phosphate synthase: RR42_m3051.
(2) 1-Deoxy-D-xylulose 5-phosphate => 2-C-Methyl-D-erythritol 4-phosphate. 2-C-Methyl-D-erythritol 4-phosphate + NADP+ <=> 1-Deoxy-D-xylulose 5-phosphate + NADPH + H+ (R05688, EC 1.1.1.267). Catalysed by 1-deoxy-D-xylulose-5-phosphate reductoisomerase: RR42_m2397.
(3) 2-C-Methyl-D-erythritol 4-phosphate => 4-(Cytidine 5'-diphospho)-2-C-methyl-D-erythritol. 2-C-Methyl-D-erythritol 4-phosphate + CTP <=> 4-(Cytidine 5'-diphospho)-2-C-methyl-D-erythritol + Diphosphate (R05633, EC 2.7.7.60). Catalysed by 2-C-methyl-D-erythritol 4-phosphate cytidylyltransferase: RR42_m1588.
(4) 4-(Cytidine 5'-diphospho)-2-C-methyl-D-erythritol => 2-Phospho-4-(cytidine 5'-diphospho)-2-C-methyl-D-erythritol. 4-(Cytidine 5'-diphospho)-2-C-methyl-D-erythritol + ATP <=> 2-Phospho-4-(cytidine 5'-diphospho)-2-C-methyl-D-erythritol + ADP (R05634, EC 2.7.1.148). Catalysed by 4-diphosphocytidyl-2-C-methyl-D-erythritol kinase: RR42_m0413.
(5) 2-Phospho-4-(cytidine 5'-diphospho)-2-C-methyl-D-erythritol => 2-C-Methyl-D-erythritol 2,4-cyclodiphosphate. 2-Phospho-4-(cytidine 5'-diphospho)-2-C-methyl-D-erythritol <=> 2-C-Methyl-D-erythritol 2,4-cyclodiphosphate + CMP (R05637, EC 4.6.1.12). Catalysed by 2-C-methyl-D-erythritol 2,4-cyclodiphosphate synthase: RR42_m1589.
(6) 2-C-Methyl-D-erythritol 2,4-cyclodiphosphate => 1-Hydroxy-2-methyl-2-butenyl 4-diphosphate. 2-C-Methyl-D-erythritol 2,4-cyclodiphosphate + 2 Reduced ferredoxin <=> 1-Hydroxy-2-methyl-2-butenyl 4-diphosphate + H2O + 2 Oxidized ferredoxin (R08689, EC 1.17.7.1). Catalysed by (E)-4-hydroxy-3-methylbut-2-enyl-diphosphate synthase: RR42_m2663. Alternatively: 1-Hydroxy-2-methyl-2-butenyl 4-diphosphate + H2O + Oxidized flavodoxin <=> 2-C-Methyl-D-erythritol 2,4-cyclodiphosphate + Reduced flavodoxin (R10859, EC 1.17.7.3). Catalysed by (E)-4-hydroxy-3-methylbut-2-enyl-diphosphate synthase: RR42_m2663.
(7) 1-Hydroxy-2-methyl-2-butenyl 4-diphosphate => Isopentenyl diphosphate. 1-Hydroxy-2-methyl-2-butenyl 4-diphosphate + 2 Reduced ferredoxin + 2 H+ <=> Isopentenyl diphosphate + 2 Oxidized ferredoxin + H2O (R05884, EC 1.17.7.4). Catalysed by 4-hydroxy-3-methylbut-2-en-1-yl diphosphate reductase: RR42_m3457, RR42_s2392.
(8) Isopentenyl diphosphate <=> Dimethylallyl diphosphate. Reaction R01123. No gene is listed for this step.

C10-C20 isoprenoid biosynthesis, bacteria (module M00364, partly present):
(1) Dimethylallyl diphosphate + Isopentenyl diphosphate => Geranyl diphosphate. Dimethylallyl diphosphate + Isopentenyl diphosphate <=> Diphosphate + Geranyl diphosphate (R01658, EC 2.5.1.1). Catalysed by farnesyl diphosphate synthase: RR42_m3052.
(2) Geranyl diphosphate + Isopentenyl diphosphate => trans,trans-Farnesyl diphosphate. Geranyl diphosphate + Isopentenyl diphosphate <=> Diphosphate + trans,trans-Farnesyl diphosphate (R02003, EC 2.5.1.10). Catalysed by farnesyl diphosphate synthase: RR42_m3052.
(3) trans,trans-Farnesyl diphosphate + Isopentenyl diphosphate => Geranylgeranyl diphosphate. Reaction R02061. No gene is listed for this step.

Further reactions:
Acetyl-CoA <=> Acetoacetyl-CoA. 2 Acetyl-CoA <=> CoA + Acetoacetyl-CoA (R00238, EC 2.3.1.16, 2.3.1.9). Catalysed by acetyl-CoA C-acetyltransferase: RR42_m0176, RR42_m1540, RR42_m1546, RR42_m2123, RR42_s0721, RR42_s0855, RR42_s0941, RR42_s0956, RR42_s1087, RR42_s1319, RR42_s1335, RR42_s1515, RR42_s1586, RR42_m2070, RR42_m2234, RR42_s0906, RR42_s2322.
trans-Anhydromevalonate 5-phosphate => Isopentenyl phosphate. trans-Anhydromevalonate 5-phosphate <=> Isopentenyl phosphate + CO2 (R12895, EC 4.1.1.126). Catalysed by flavin prenyltransferase: RR42_m3762, RR42_s1961.
1-Hydroxy-2-methyl-2-butenyl 4-diphosphate => Dimethylallyl diphosphate. Dimethylallyl diphosphate + 2 Oxidized ferredoxin + H2O <=> 1-Hydroxy-2-methyl-2-butenyl 4-diphosphate + 2 Reduced ferredoxin + 2 H+ (R08210, EC 1.17.7.4). Catalysed by 4-hydroxy-3-methylbut-2-en-1-yl diphosphate reductase: RR42_m3457, RR42_s2392.
trans,trans-Farnesyl diphosphate => di-trans,poly-cis-Undecaprenyl diphosphate. trans,trans-Farnesyl diphosphate + 8 Isopentenyl diphosphate <=> di-trans,poly-cis-Undecaprenyl diphosphate + 8 Diphosphate (R06447, EC 2.5.1.31). Catalysed by undecaprenyl diphosphate synthase: RR42_m2399.
trans,trans-Farnesyl diphosphate => all-trans-Octaprenyl diphosphate. trans,trans-Farnesyl diphosphate + 5 Isopentenyl diphosphate <=> all-trans-Octaprenyl diphosphate + 5 Diphosphate (R09248, EC 2.5.1.90). Catalysed by octaprenyl-diphosphate synthase: RR42_m3656.
S-Farnesyl protein => Protein C-terminal S-farnesyl-L-cysteine. S-Farnesyl protein + H2O <=> Protein C-terminal S-farnesyl-L-cysteine + Peptide (R09845, EC 3.4.24.84). Catalysed by STE24 endopeptidase: RR42_m3003.
